IMP biosynthesis via de novo pathway in Thiosulfativibrio zosterae

Class: Purine metabolism. Proteins placed by automatic annotation (unreviewed entries).

Sub-pathway: IMP from 5-formamido-1-(5-phospho-D-ribosyl)imidazole-4-carboxamide
Step 1 of 1: IMP cyclohydrolase (EC 3.5.4.10); phosphoribosylaminoimidazolecarboxamide formyltransferase (EC 2.1.2.3). Genes: purH (THMIRHAT_06080, A0A6F8PL83)
  IMP + H2O = 5-formamido-1-(5-phospho-D-ribosyl)imidazole-4-carboxamide [RHEA:18445]
  (6R)-10-formyltetrahydrofolate + 5-amino-1-(5-phospho-beta-D-ribosyl)imidazole-4-carboxamide = 5-formamido-1-(5-phospho-D-ribosyl)imidazole-4-carboxamide + (6S)-5,6,7,8-tetrahydrofolate [RHEA:22192]

Sub-pathway: N(1)-(5-phospho-D-ribosyl)glycinamide from 5-phospho-alpha-D-ribose 1-diphosphate
Step 1 of 2: amidophosphoribosyltransferase (EC 2.4.2.14). Genes: purF (THMIRHAT_16970, A0A6F8PP99)
  5-phospho-beta-D-ribosylamine + L-glutamate + diphosphate = 5-phospho-alpha-D-ribose 1-diphosphate + L-glutamine + H2O [RHEA:14905]
Step 2 of 2: phosphoribosylamine--glycine ligase (EC 6.3.4.13). Genes: purD (THMIRHAT_06070, A0A6F8PL79)
  5-phospho-beta-D-ribosylamine + glycine + ATP = N(1)-(5-phospho-beta-D-ribosyl)glycinamide + ADP + phosphate + H(+) [RHEA:17453]

Sub-pathway: N(2)-formyl-N(1)-(5-phospho-D-ribosyl)glycinamide from N(1)-(5-phospho-D-ribosyl)glycinamide (10-formyl THF route)
Step 1 of 1: phosphoribosylglycinamide formyltransferase 1 (EC 2.1.2.2). Genes: purN (THMIRHAT_11350, A0A6F8PMQ9)
  N(1)-(5-phospho-beta-D-ribosyl)glycinamide + (6R)-10-formyltetrahydrofolate = N(2)-formyl-N(1)-(5-phospho-beta-D-ribosyl)glycinamide + (6S)-5,6,7,8-tetrahydrofolate + H(+) [RHEA:15053]

Sub-pathway: N(2)-formyl-N(1)-(5-phospho-D-ribosyl)glycinamide from N(1)-(5-phospho-D-ribosyl)glycinamide (formate route)
Step 1 of 1: phosphoribosylglycinamide formyltransferase 2 (EC 6.3.1.21). Genes: purT (THMIRHAT_21830, A0A6F8PQY1)
  N(1)-(5-phospho-beta-D-ribosyl)glycinamide + formate + ATP = N(2)-formyl-N(1)-(5-phospho-beta-D-ribosyl)glycinamide + ADP + phosphate + H(+) [RHEA:24829]

Sub-pathway: 5-amino-1-(5-phospho-D-ribosyl)imidazole from N(2)-formyl-N(1)-(5-phospho-D-ribosyl)glycinamide
Step 1 of 2: phosphoribosylformylglycinamidine synthase (EC 6.3.5.3). Genes: purL (THMIRHAT_11830, A0A6F8PN21)
  N(2)-formyl-N(1)-(5-phospho-beta-D-ribosyl)glycinamide + L-glutamine + ATP + H2O = 2-formamido-N(1)-(5-O-phospho-beta-D-ribosyl)acetamidine + L-glutamate + ADP + phosphate + H(+) [RHEA:17129]
Step 2 of 2: phosphoribosylformylglycinamidine cyclo-ligase (EC 6.3.3.1). Genes: purM (THMIRHAT_11360, A0A6F8PN19)
  2-formamido-N(1)-(5-O-phospho-beta-D-ribosyl)acetamidine + ATP = 5-amino-1-(5-phospho-beta-D-ribosyl)imidazole + ADP + phosphate + H(+) [RHEA:23032]

Sub-pathway: 5-amino-1-(5-phospho-D-ribosyl)imidazole-4-carboxylate from 5-amino-1-(5-phospho-D-ribosyl)imidazole (N5-CAIR route)
Step 1 of 2: 5-(carboxyamino)imidazole ribonucleotide synthase (EC 6.3.4.18). Genes: purK (THMIRHAT_05470, A0A6F8PL19)
  5-amino-1-(5-phospho-beta-D-ribosyl)imidazole + hydrogencarbonate + ATP = 5-carboxyamino-1-(5-phospho-D-ribosyl)imidazole + ADP + phosphate + 2 H(+) [RHEA:19317]
Step 2 of 2: 5-(carboxyamino)imidazole ribonucleotide mutase (EC 5.4.99.18). Genes: purE (THMIRHAT_05460, A0A6F8PLC9)
  5-carboxyamino-1-(5-phospho-D-ribosyl)imidazole + H(+) = 5-amino-1-(5-phospho-D-ribosyl)imidazole-4-carboxylate [RHEA:13193]

Sub-pathway: 5-amino-1-(5-phospho-D-ribosyl)imidazole-4-carboxamide from 5-amino-1-(5-phospho-D-ribosyl)imidazole-4-carboxylate
Step 1 of 2: phosphoribosylaminoimidazolesuccinocarboxamide synthase (EC 6.3.2.6). Genes: purC (THMIRHAT_04250, A0A6F8PKQ1)
  5-amino-1-(5-phospho-D-ribosyl)imidazole-4-carboxylate + L-aspartate + ATP = (2S)-2-[5-amino-1-(5-phospho-beta-D-ribosyl)imidazole-4-carboxamido]succinate + ADP + phosphate + 2 H(+) [RHEA:22628]
Step 2 of 2: adenylosuccinate lyase (EC 4.3.2.2). Genes: THMIRHAT_14120 (A0A6F8PNK4)
  N(6)-(1,2-dicarboxyethyl)-AMP = fumarate + AMP [RHEA:16853]
  (2S)-2-[5-amino-1-(5-phospho-beta-D-ribosyl)imidazole-4-carboxamido]succinate = 5-amino-1-(5-phospho-beta-D-ribosyl)imidazole-4-carboxamide + fumarate [RHEA:23920]

Sub-pathway: formate from 10-formyl-5,6,7,8-tetrahydrofolate
Step 1 of 1: formyltetrahydrofolate deformylase (EC 3.5.1.10). Genes: purU-3 (THMIRHAT_22160, A0A6F8PR56)
  (6R)-10-formyltetrahydrofolate + H2O = (6S)-5,6,7,8-tetrahydrofolate + formate + H(+) [RHEA:19833]
